Pathway: beta-Lactam resistance - Chryseobacterium nepalense
KEGG pathway cnp01501
Organism: Chryseobacterium nepalense (Prokaryotes > Bacteria > Bacteroidota > Chryseobacterium)
The steps and any description are KEGG's general ones. This genome's genes are matched to them by orthology.
Class: Human Diseases > Drug resistance: antimicrobial

The beta-lactam antibiotics are the most widely used group of antibiotics, which exert their effect by interfering with the structural crosslinking of peptidoglycans in bacterial cell walls. Over the past decades, a rapid increase in the number of beta-lactam-resistant clinical isolates is observed. Bacterial resistance to beta-lactam antibiotics can be achieved by any of the following strategies: producing inactivating enzymes called beta-lactamases, altering the beta-lactam targets of penicillin-binding proteins (PBPs), reducing transport of beta-lactams into the periplasmic space via changes in porins, and using the mechanisms for exclusion of beta-lactams by way of efflux pumps. Resistance may result from intrinsic properties of organisms, through gene mutations, and through plasmid- and transposon-specified genes.

Interactions and regulation (reference wiring, genes placed by orthology)
- M0D58_13665 [nagZ] indirectly inhibits M0D58_03140 [blaI]/M0D58_03995 [blaI]/M0D58_11860 [blaI].
- M0D58_03140 [blaI]/M0D58_03995 [blaI]/M0D58_11860 [blaI] represses expression of bla-A.
- bla-A inhibits beta-Lactam antibiotics.
- beta-Lactam antibiotics inhibits M0D58_10390 [mrcA], M0D58_12120 [mrdA], M0D58_11675 [ftsI] and the complex of M0D58_02635 [acrA] group (M0D58_02635 [acrA], M0D58_07310 [acrA], M0D58_07955 [acrA], M0D58_03865 [acrA]) + M0D58_10950 [tolC] group (M0D58_10950 [tolC], M0D58_16665 [tolC], M0D58_00045 [tolC], M0D58_03870 [tolC], M0D58_06010 [tolC], M0D58_02645 [oprM], M0D58_07300 [oprM], M0D58_07965 [oprM]).
- beta-Lactam antibiotics activates M0D58_11855 [blaR1]/M0D58_03990 [blaR1].
- M0D58_11855 [blaR1]/M0D58_03990 [blaR1] inhibits M0D58_03140 [blaI]/M0D58_03995 [blaI]/M0D58_11860 [blaI].
- bla inhibits beta-Lactam antibiotics.

Genes
- M0D58_13665: glycoside hydrolase family 3 protein [K01207; EC 3.2.1.52]
- M0D58_11855: hypothetical protein [K02172]
- M0D58_03990: hypothetical protein [K02172]
- M0D58_03140: BlaI/MecI/CopY family transcriptional regulator [K02171]
- M0D58_03995: BlaI/MecI/CopY family transcriptional regulator [K02171]
- M0D58_11860: BlaI/MecI/CopY family transcriptional regulator [K02171]
- bla-A (M0D58_04830): CGA/CIA family class A beta-lactamase [K17836; EC 3.5.2.6]
- M0D58_02635: efflux RND transporter periplasmic adaptor subunit [K03585]
- M0D58_07310: efflux RND transporter periplasmic adaptor subunit [K03585]
- M0D58_07955: efflux RND transporter periplasmic adaptor subunit [K03585]
- M0D58_03865: efflux RND transporter periplasmic adaptor subunit [K03585]
- M0D58_02645: TolC family protein [K18139]
- M0D58_07300: TolC family protein [K18139]
- M0D58_07965: efflux transporter outer membrane subunit [K18139]
- M0D58_10950: TolC family protein [K12340]
- M0D58_16665: TolC family protein [K12340]
- M0D58_00045: TolC family protein [K12340]
- M0D58_03870: TolC family protein [K12340]
- M0D58_06010: TolC family protein [K12340]
- M0D58_10390: transglycosylase domain-containing protein [K05366; EC 2.4.99.28, 3.4.16.4]
- M0D58_12120: penicillin-binding transpeptidase domain-containing protein [K05515; EC 3.4.16.4]
- M0D58_11675: penicillin-binding transpeptidase domain-containing protein [K03587; EC 3.4.16.4]
- bla (M0D58_06155): subclass B3 metallo-beta-lactamase [K17837; EC 3.5.2.6]

Modules complete in this genome
- beta-Lactam resistance, Bla system (M00627)
